Organism: Caballeronia glathei. Proteins placed by automatic annotation (unreviewed entries).

Sub-pathway: CDP-diacylglycerol from sn-glycerol 3-phosphate
Step 3 of 3: phosphatidate cytidylyltransferase (EC 2.7.7.41). Genes: BG61_14815 (A0A069PM55)
  a 1,2-diacyl-sn-glycero-3-phosphate + CTP + H(+) = a CDP-1,2-diacyl-sn-glycerol + diphosphate [RHEA:16229]

Pathway: CDP-diacylglycerol biosynthesis (phospholipid metabolism) in Caballeronia glathei.
